Lysine biosynthesis - Bradyrhizobium betae
KEGG pathway bbet00300
Organism: Bradyrhizobium betae (Prokaryotes > Bacteria > Alphaproteobacteria > Bradyrhizobium)
Derived from the reference map by orthology, which does not show that the pathway is active here.
Class: Metabolism > Amino acid metabolism

Lysine biosynthesis, succinyl-DAP pathway, aspartate => lysine (module M00016, complete in this genome):
(1) L-Aspartate => 4-Phospho-L-aspartate. ATP + L-Aspartate <=> ADP + 4-Phospho-L-aspartate (R00480, EC 2.7.2.4). Catalysed by aspartate kinase: F8237_17240.
(2) 4-Phospho-L-aspartate => L-Aspartate 4-semialdehyde. L-Aspartate 4-semialdehyde + Orthophosphate + NADP+ <=> 4-Phospho-L-aspartate + NADPH + H+ (R02291, EC 1.2.1.11). Catalysed by aspartate-semialdehyde dehydrogenase: F8237_16085, F8237_32150.
(3) L-Aspartate 4-semialdehyde => (2S,4S)-4-Hydroxy-2,3,4,5-tetrahydrodipicolinate. L-Aspartate 4-semialdehyde + Pyruvate <=> (2S,4S)-4-Hydroxy-2,3,4,5-tetrahydrodipicolinate + H2O (R10147, EC 4.3.3.7). Catalysed by 4-hydroxy-tetrahydrodipicolinate synthase: F8237_09165, F8237_09565, F8237_12300, dapA (F8237_22820), F8237_29665, F8237_30500, F8237_30815.
(4) (2S,4S)-4-Hydroxy-2,3,4,5-tetrahydrodipicolinate => 2,3,4,5-Tetrahydrodipicolinate. 2,3,4,5-Tetrahydrodipicolinate + NAD+ + H2O <=> (2S,4S)-4-Hydroxy-2,3,4,5-tetrahydrodipicolinate + NADH + H+ (R04198, EC 1.17.1.8). Catalysed by 4-hydroxy-tetrahydrodipicolinate reductase: F8237_15200. Alternatively: 2,3,4,5-Tetrahydrodipicolinate + NADP+ + H2O <=> (2S,4S)-4-Hydroxy-2,3,4,5-tetrahydrodipicolinate + NADPH + H+ (R04199, EC 1.17.1.8). Catalysed by 4-hydroxy-tetrahydrodipicolinate reductase: F8237_15200.
(5) 2,3,4,5-Tetrahydrodipicolinate => N-Succinyl-2-L-amino-6-oxoheptanedioate. Succinyl-CoA + 2,3,4,5-Tetrahydrodipicolinate + H2O <=> CoA + N-Succinyl-2-L-amino-6-oxoheptanedioate (R04365, EC 2.3.1.117). Catalysed by 2,3,4,5-tetrahydropyridine-2,6-dicarboxylate N-succinyltransferase: dapD (F8237_12455).
(6) N-Succinyl-2-L-amino-6-oxoheptanedioate <=> N-Succinyl-LL-2,6-diaminoheptanedioate. N-Succinyl-LL-2,6-diaminoheptanedioate + 2-Oxoglutarate <=> N-Succinyl-2-L-amino-6-oxoheptanedioate + L-Glutamate (R04475, EC 2.6.1.17). Catalysed by acetylornithine/N-succinyldiaminopimelate aminotransferase: F8237_12930, F8237_32435; N-succinyldiaminopimelate aminotransferase: F8237_03215.
(7) N-Succinyl-LL-2,6-diaminoheptanedioate => LL-2,6-Diaminoheptanedioate. N-Succinyl-LL-2,6-diaminoheptanedioate + H2O <=> Succinate + LL-2,6-Diaminoheptanedioate (R02734, EC 3.5.1.18). Catalysed by succinyl-diaminopimelate desuccinylase: dapE (F8237_12470).
(8) LL-2,6-Diaminoheptanedioate <=> meso-2,6-Diaminoheptanedioate (R02735, EC 5.1.1.7). Catalysed by diaminopimelate epimerase: F8237_16200.
(9) meso-2,6-Diaminoheptanedioate => L-Lysine. meso-2,6-Diaminoheptanedioate <=> L-Lysine + CO2 (R00451, EC 4.1.1.20). Catalysed by diaminopimelate decarboxylase: lysA (F8237_11415).

Further reactions:
  2-Oxoadipate <=> L-2-Aminoadipate. L-2-Aminoadipate + 2-Oxoglutarate <=> 2-Oxoadipate + L-Glutamate (R01939, EC 2.6.1.39). Catalysed by 2-aminoadipate transaminase: F8237_06755.
  meso-2,6-Diaminoheptanedioate => UDP-N-acetylmuramoyl-L-alanyl-gamma-D-glutamyl-meso-2,6-diaminopimelate. ATP + UDP-N-acetylmuramoyl-L-alanyl-D-glutamate + meso-2,6-Diaminoheptanedioate <=> ADP + Orthophosphate + UDP-N-acetylmuramoyl-L-alanyl-gamma-D-glutamyl-meso-2,6-diaminopimelate (R02788, EC 6.3.2.13). Catalysed by UDP-N-acetylmuramoyl-L-alanyl-D-glutamate--2,6-diaminopimelate ligase: F8237_23715.
  UDP-N-acetylmuramoyl-L-alanyl-gamma-D-glutamyl-meso-2,6-diaminopimelate => UDP-N-acetylmuramoyl-L-alanyl-D-glutamyl-6-carboxy-L-lysyl-D-alanyl-D-alanine. ATP + UDP-N-acetylmuramoyl-L-alanyl-gamma-D-glutamyl-meso-2,6-diaminopimelate + D-Alanyl-D-alanine <=> ADP + Orthophosphate + UDP-N-acetylmuramoyl-L-alanyl-D-glutamyl-6-carboxy-L-lysyl-D-alanyl-D-alanine (R04617, EC 6.3.2.10). Catalysed by UDP-N-acetylmuramoyl-tripeptide--D-alanyl-D-alanine ligase: F8237_23720.
  L-Homoserine <=> L-Aspartate 4-semialdehyde. L-Homoserine + NAD+ <=> L-Aspartate 4-semialdehyde + NADH + H+ (R01773, EC 1.1.1.3). Catalysed by homoserine dehydrogenase: F8237_34225.
  L-Homoserine <=> L-Aspartate 4-semialdehyde. L-Homoserine + NADP+ <=> L-Aspartate 4-semialdehyde + NADPH + H+ (R01775, EC 1.1.1.3). Catalysed by homoserine dehydrogenase: F8237_34225.

Modules complete in this genome:
  Lysine biosynthesis, succinyl-DAP pathway, aspartate => lysine (M00016)
